A KEGG organism pathway
Organism: Corynebacterium liangguodongii (Prokaryotes > Bacteria > Actinomycetota > Corynebacterium)
The steps and any description are KEGG's general ones. This genome's genes are matched to them by orthology.

[Reaction sequence 1]
1) D-Glucose 1-phosphate => dTDP-glucose. dTTP + D-Glucose 1-phosphate <=> Diphosphate + dTDP-glucose (R02328, EC 2.7.7.24). Catalysed by glucose-1-phosphate thymidylyltransferase: rfbA (C3E79_01090).
2) dTDP-glucose => dTDP-4-oxo-6-deoxy-D-glucose. dTDP-glucose <=> dTDP-4-oxo-6-deoxy-D-glucose + H2O (R06513, EC 4.2.1.46). Catalysed by dTDP-glucose 4,6-dehydratase: rfbB (C3E79_01125).
3) dTDP-4-oxo-6-deoxy-D-glucose <=> dTDP-4-dehydro-beta-L-rhamnose (R06514, EC 5.1.3.13). Catalysed by dTDP-4-dehydrorhamnose 3,5-epimerase/reductase: C3E79_01095.
4) dTDP-4-dehydro-beta-L-rhamnose => dTDP-L-rhamnose. dTDP-L-rhamnose + NADP+ <=> dTDP-4-dehydro-beta-L-rhamnose + NADPH + H+ (R02777, EC 1.1.1.133). Catalysed by dTDP-4-dehydrorhamnose 3,5-epimerase/reductase: C3E79_01095.

[Further reactions]
UDP-glucose => UDP-glucuronate. UDP-glucose + H2O + 2 NAD+ <=> UDP-glucuronate + 2 NADH + 2 H+ (R00286, EC 1.1.1.22). Catalysed by UDPglucose 6-dehydrogenase: C3E79_09975.
D-Glucose 1-phosphate <=> UDP-glucose. UTP + D-Glucose 1-phosphate <=> Diphosphate + UDP-glucose (R00289, EC 2.7.7.9). Catalysed by UTP--glucose-1-phosphate uridylyltransferase: C3E79_03550.
N-Acetyl-alpha-D-glucosamine 1-phosphate => UDP-N-acetyl-alpha-D-glucosamine. UTP + N-Acetyl-alpha-D-glucosamine 1-phosphate <=> Diphosphate + UDP-N-acetyl-alpha-D-glucosamine (R00416, EC 2.7.7.23). Catalysed by bifunctional UDP-N-acetylglucosamine pyrophosphorylase / glucosamine-1-phosphate N-acetyltransferase: glmU (C3E79_03815).

[Other genes on the map]
galE (C3E79_01375): UDP-glucose 4-epimerase GalE [K01784; EC 5.1.3.2]
galE (C3E79_06435): UDP-glucose 4-epimerase GalE [K01784; EC 5.1.3.2]
glf (C3E79_10520): UDP-galactopyranose mutase [K01854; EC 5.4.99.9]
manA (C3E79_00250): mannose-6-phosphate isomerase, class I [K01809; EC 5.3.1.8]
C3E79_02720: phosphomannomutase/phosphoglucomutase [K01840; EC 5.4.2.8]

This pathway is O-Antigen nucleotide sugar biosynthesis - Corynebacterium liangguodongii.
KEGG pathway clia00541
Class: Metabolism > Glycan biosynthesis and metabolism

[Modules complete in this genome]
dTDP-L-Rha biosynthesis, Glc-1P => dTDP-L-Rha (M00793)
